Organism: Oceanicella actignis. Proteins placed by automatic annotation (unreviewed entries).

Member: glucose-6-phosphate isomerase (EC 5.3.1.9). Genes: pgi (SAMN05216200_105223, A0A1M7TCI0)
  alpha-D-glucose 6-phosphate = beta-D-fructose 6-phosphate [RHEA:11816]
Member: triose-phosphate isomerase (EC 5.3.1.1). Genes: tpiA (SAMN05216200_106102, A0A1M7TG35)
  D-glyceraldehyde 3-phosphate = dihydroxyacetone phosphate [RHEA:18585]
Member: phosphoenolpyruvate carboxykinase (ATP) (EC 4.1.1.49). Genes: pckA (SAMN05216200_1078, A0A1M7TJ47)
  oxaloacetate + ATP = phosphoenolpyruvate + ADP + CO2 [RHEA:18617]
Member: pyruvate carboxylase (EC 6.4.1.1). Genes: SAMN05216200_10968 (A0A1M7TSD7)
  hydrogencarbonate + pyruvate + ATP = oxaloacetate + ADP + phosphate + H(+) [RHEA:20844]

Pathway: gluconeogenesis (carbohydrate biosynthesis) in Oceanicella actignis.
